Organism: Pengzhenrongella frigida. Proteins placed by automatic annotation (unreviewed entries).

Sub-pathway: isocitrate from oxaloacetate
Step 1 of 2: citrate synthase (unknown stereospecificity) (EC 2.3.3.16); citrate (Si)-synthase (EC 2.3.3.1). Genes: EUA98_05295 (A0A4Q5N1M2), EUA98_13320 (A0A4Q5N3C5)
  oxaloacetate + acetyl-CoA + H2O = citrate + CoA + H(+) [RHEA:16845]
Step 2 of 2: aconitate hydratase (EC 4.2.1.3). Genes: EUA98_14200 (A0A4Q5MZJ3)
  citrate = D-threo-isocitrate [RHEA:10336]

Sub-pathway: succinyl-CoA from 2-oxoglutarate (dehydrogenase route)
Step 1 of 1: dihydrolipoyllysine-residue succinyltransferase (EC 2.3.1.61); oxoglutarate dehydrogenase (succinyl-transferring) (EC 1.2.4.2). Genes: EUA98_14935 (A0A4Q5MX25)
  N(6)-[(R)-dihydrolipoyl]-L-lysyl-[protein] + succinyl-CoA = N(6)-[(R)-S(8)-succinyldihydrolipoyl]-L-lysyl-[protein] + CoA [RHEA:15213]
  N(6)-[(R)-lipoyl]-L-lysyl-[protein] + 2-oxoglutarate + H(+) = N(6)-[(R)-S(8)-succinyldihydrolipoyl]-L-lysyl-[protein] + CO2 [RHEA:12188]

Sub-pathway: succinate from succinyl-CoA (ligase route)
Step 1 of 1: succinate--CoA ligase (ADP-forming) (EC 6.2.1.5); succinate--CoA ligase (GDP-forming) (EC 6.2.1.4). Genes: sucC (EUA98_04485, A0A4Q5N208), sucD (EUA98_04490, A0A4Q5N4G4)
  succinate + ATP + CoA = succinyl-CoA + ADP + phosphate [RHEA:17661]
  GTP + succinate + CoA = succinyl-CoA + GDP + phosphate [RHEA:22120]

Sub-pathway: fumarate from succinate (eukaryal route)
Step 1 of 1: succinate dehydrogenase (EC 1.3.5.1). Genes: EUA98_05385 (A0A4Q5N1S7)
  a quinone + succinate = fumarate + a quinol [RHEA:40523]

Sub-pathway: (S)-malate from fumarate
Step 1 of 1: fumarate hydratase (EC 4.2.1.2). Genes: fumC (EUA98_13190, A0A4Q5N3A7)
  (S)-malate = fumarate + H2O [RHEA:12460]

Pathway: tricarboxylic acid cycle (carbohydrate metabolism) in Pengzhenrongella frigida.
